Organism: Oryza sativa Japonica Group
Source: MapMan bin assignment (MapMan store resource 541)

Genes assigned to this bin (1):
- LOC4340098 (DNA-repair protein XRCC1)

MapMan bin: DNA damage response > base excision repair (BER) > DNA repair protein (XRCC1)
Identifier: 14.5.7
Parent bin: DNA damage response > base excision repair (BER)
